Organism: Lynx canadensis. Proteins placed by automatic annotation (unreviewed entries).

Sub-pathway: 5,6,7,8-tetrahydrofolate from 7,8-dihydrofolate
Step 1 of 1: dihydrofolate reductase (EC 1.5.1.3). Genes: DHFR (A0A667G0M4)
  (6S)-5,6,7,8-tetrahydrofolate + NADP(+) = 7,8-dihydrofolate + NADPH + H(+) [RHEA:15009]

Pathway: tetrahydrofolate biosynthesis (cofactor biosynthesis) in Lynx canadensis.
